TRNA-queuosine biosynthesis in Croceibacterium xixiisoli

Class: tRNA modification. Proteins placed by automatic annotation (unreviewed entries).

Member: preQ1 synthase (EC 1.7.1.13). Genes: queF (GRI97_04405, A0A6I4TTN8)
  7-aminomethyl-7-carbaguanine + 2 NADP(+) = 7-cyano-7-carbaguanine + 2 NADPH + 3 H(+) [RHEA:13409]
Member: tRNA-guanosine(34) preQ1 transglycosylase (EC 2.4.2.29). Genes: tgt (GRI97_18000, A0A6I4TXI4)
  7-aminomethyl-7-carbaguanine + guanosine(34) in tRNA = 7-aminomethyl-7-carbaguanosine(34) in tRNA + guanine [RHEA:24104]
Member: S-adenosylmethionine:tRNA ribosyltransferase-isomerase (EC 2.4.99.17). Genes: queA (GRI97_18020, A0A6I4U0N5)
  7-aminomethyl-7-carbaguanosine(34) in tRNA + S-adenosyl-L-methionine = epoxyqueuosine(34) in tRNA + adenine + L-methionine + 2 H(+) [RHEA:32155]
Member: epoxyqueuosine reductase (EC 1.17.99.6). Genes: queG (GRI97_01155, A0A6I4TNE4)
  epoxyqueuosine(34) in tRNA + AH2 = queuosine(34) in tRNA + A + H2O [RHEA:32159]
